Lipid metabolism > fatty acid biosynthesis > mitochondrial fatty acid synthase (mtFAS) system > malonyl-CoA:ACP transacylase (MCAT)
Acer truncatum, MapMan bin assignment (PLAZA 5.0)

Identifier: 5.1.5.4
Parent bin: Lipid metabolism > fatty acid biosynthesis > mitochondrial fatty acid synthase (mtFAS) system

Genes assigned to this bin (1):
- Atru.chr3.4126
